A KEGG organism pathway
Organism: Clostridium ljungdahlii (Prokaryotes > Bacteria > Clostridia > Clostridium)
Derived from the reference map by orthology, which does not show that the pathway is active here.

## Reaction sequence 1
(1) Tetrahydrofolate <=> 5,10-Methylenetetrahydrofolate. 5,10-Methylenetetrahydrofolate + Glycine + H2O <=> Tetrahydrofolate + L-Serine (R00945, EC 2.1.2.1). Catalysed by glycine hydroxymethyltransferase: glyA (CLJU_c11500).
(2) 5,10-Methylenetetrahydrofolate <=> 5,10-Methenyltetrahydrofolate. 5,10-Methylenetetrahydrofolate + NADP+ <=> 5,10-Methenyltetrahydrofolate + NADPH (R01220, EC 1.5.1.5). Catalysed by methylenetetrahydrofolate dehydrogenase (NADP+) / methenyltetrahydrofolate cyclohydrolase: folD (CLJU_c37630).
(3) 5,10-Methenyltetrahydrofolate <=> 10-Formyltetrahydrofolate. 5,10-Methenyltetrahydrofolate + H2O <=> 10-Formyltetrahydrofolate + H+ (R01655, EC 3.5.4.9). Catalysed by methylenetetrahydrofolate dehydrogenase (NADP+) / methenyltetrahydrofolate cyclohydrolase: folD; methenyltetrahydrofolate cyclohydrolase: CLJU_c21440, fchA (CLJU_c37640).
(4) 10-Formyltetrahydrofolate <=> Tetrahydrofolate. Tetrahydrofolate + Formate + ATP <=> ADP + Orthophosphate + 10-Formyltetrahydrofolate (R00943, EC 6.3.4.3). Catalysed by formate--tetrahydrofolate ligase: fhs (CLJU_c37650).

## Further reactions
  5-Methyltetrahydrofolate <=> Tetrahydrofolate. 5-Methyltetrahydrofolate + L-Homocysteine <=> Tetrahydrofolate + L-Methionine (R00946, EC 2.1.1.13). Catalysed by 5-methyltetrahydrofolate--homocysteine methyltransferase: metH1 (CLJU_c06650).
  Tetrahydrofolate <=> 5,10-Methylenetetrahydrofolate. [Protein]-S8-aminomethyldihydrolipoyllysine + Tetrahydrofolate <=> Dihydrolipoylprotein + 5,10-Methylenetetrahydrofolate + Ammonia (R04125, EC 2.1.2.10). Catalysed by glycine cleavage system T protein (aminomethyltransferase): gcvT (CLJU_c24180).
  Dihydrofolate <=> Tetrahydrofolate. Tetrahydrofolate + NAD+ <=> Dihydrofolate + NADH + H+ (R00936, EC 1.5.1.3). Catalysed by dihydrofolate reductase: dfrD (CLJU_c24490).
  Dihydrofolate <=> Tetrahydrofolate. Tetrahydrofolate + NADP+ <=> Dihydrofolate + NADPH + H+ (R00939, EC 1.5.1.3). Catalysed by dihydrofolate reductase: dfrD.
  5,10-Methylenetetrahydrofolate => 5-Methyltetrahydrofolate. 5-Methyltetrahydrofolate + NAD+ <=> 5,10-Methylenetetrahydrofolate + NADH + H+ (R07168, EC 1.5.1.54). Catalysed by methylenetetrahydrofolate reductase (NADH): CLJU_c37610.
  5,10-Methenyltetrahydrofolate => Folinic acid. Folinic acid <=> 5,10-Methenyltetrahydrofolate + H2O (R02300, EC 2.1.2.10). Catalysed by glycine cleavage system T protein (aminomethyltransferase): gcvT.
  Folinic acid => 5,10-Methenyltetrahydrofolate. ATP + Folinic acid + H+ <=> ADP + Orthophosphate + 5,10-Methenyltetrahydrofolate (R02301, EC 6.3.3.2). Catalysed by glutamate formiminotransferase / 5-formyltetrahydrofolate cyclo-ligase: CLJU_c21500; 5-formyltetrahydrofolate cyclo-ligase: CLJU_c21900.
  5-Formiminotetrahydrofolate <=> Tetrahydrofolate. 5-Formiminotetrahydrofolate + L-Glutamate <=> Tetrahydrofolate + N-Formimino-L-glutamate (R02287, EC 2.1.2.5). Catalysed by glutamate formiminotransferase / 5-formyltetrahydrofolate cyclo-ligase: CLJU_c21500.
  5,10-Methenyltetrahydrofolate => Tetrahydrofolate. 5'-Phosphoribosylglycinamide + 5,10-Methenyltetrahydrofolate + H2O <=> 5'-Phosphoribosyl-N-formylglycinamide + Tetrahydrofolate (R04326, EC 2.1.2.2). Catalysed by phosphoribosylglycinamide formyltransferase 1: purN (CLJU_c08580).
  Folinic acid => Tetrahydrofolate. Folinic acid + L-Glutamate <=> Tetrahydrofolate + N-Formyl-L-glutamate (R03189, EC 2.1.2.5). Catalysed by glutamate formiminotransferase / 5-formyltetrahydrofolate cyclo-ligase: CLJU_c21500.
  10-Formyltetrahydrofolate => Tetrahydrofolate. L-Methionyl-tRNA + 10-Formyltetrahydrofolate <=> Tetrahydrofolate + N-Formylmethionyl-tRNA (R03940, EC 2.1.2.9). Catalysed by methionyl-tRNA formyltransferase: fmt (CLJU_c12570).
  10-Formyltetrahydrofolate <=> Tetrahydrofolate. 10-Formyltetrahydrofolate + 5'-Phosphoribosylglycinamide <=> Tetrahydrofolate + 5'-Phosphoribosyl-N-formylglycinamide (R04325, EC 2.1.2.2). Catalysed by phosphoribosylglycinamide formyltransferase 1: purN.
  10-Formyltetrahydrofolate <=> Tetrahydrofolate. 10-Formyltetrahydrofolate + 1-(5'-Phosphoribosyl)-5-amino-4-imidazolecarboxamide <=> Tetrahydrofolate + 1-(5'-Phosphoribosyl)-5-formamido-4-imidazolecarboxamide (R04560, EC 2.1.2.3). Catalysed by phosphoribosylaminoimidazolecarboxamide formyltransferase / IMP cyclohydrolase: purH (CLJU_c08590), CLJU_c22210.
  Folate => Tetrahydrofolate. Tetrahydrofolate + 2 NAD+ <=> Folate + 2 NADH + 2 H+ (R00937, EC 1.5.1.3). Catalysed by dihydrofolate reductase: dfrD.
  Folate => Tetrahydrofolate. Tetrahydrofolate + 2 NADP+ <=> Folate + 2 NADPH + 2 H+ (R00940, EC 1.5.1.3). Catalysed by dihydrofolate reductase: dfrD.
  Folate <=> Dihydrofolate. Dihydrofolate + NAD+ <=> Folate + NADH + H+ (R02235, EC 1.5.1.3). Catalysed by dihydrofolate reductase: dfrD.
  Folate <=> Dihydrofolate. Dihydrofolate + NADP+ <=> Folate + NADPH + H+ (R02236, EC 1.5.1.3). Catalysed by dihydrofolate reductase: dfrD.

## Compounds on the reference map, across all species
ATP; S-Adenosyl-L-methionine; S-Adenosyl-L-homocysteine; Glycine; L-Serine; L-Methionine; L-Cysteine; Tetrahydrofolate; Choline; 5,10-Methylenetetrahydrofolate; L-Homocysteine; Adenosine; Sarcosine; 10-Formyltetrahydrofolate; dTMP; dUMP; Dihydrofolate; 5-Methyltetrahydrofolate; 5,10-Methenyltetrahydrofolate; Folate; Betaine aldehyde; 5-Formiminotetrahydrofolate; Betaine; N,N-Dimethylglycine; L-Cystathionine; Folinic acid

This pathway is One carbon pool by folate - Clostridium ljungdahlii.
KEGG pathway clj00670
Class: Metabolism > Metabolism of cofactors and vitamins

## Modules complete in this genome
  C1-unit interconversion, prokaryotes (M00140)
  Glycine cleavage system (M00621)

## Related pathways
  Glycine, serine and threonine metabolism; Cysteine and methionine metabolism; Folate biosynthesis
